One subsystem of EMBL GEMs Marinifilum fragile JCM 15579, a genome-scale metabolic model of Marinifilum fragile JCM 15579: 4 reactions and 2 genes.
The model file names no subsystems; reactions are grouped by the subsystem or pathway that their identifiers have in BiGG, VMH, KEGG or MetaCyc, so a group may be only a fragment of its pathway.

- FADH2 + O2 + 4-Hydroxyphenylacetate => FAD + H2O + 3-4-Dihydroxyphenylacetate in the cytosol. 4 hydroxyphenylacetate 3 monooxygenase FADH2 (EC 1.14.14.9), encoded by WP_054720364.1.
- O2 + 3-4-Dihydroxyphenylacetate => H+ + 2-Hydroxy-5-carboxymethylmuconate-Semialdehyde in the cytosol. 3 4 dihydroxyphenylacetate 2 3 dioxygenase (EC 1.13.11.15), no gene assigned.
- 5-Carboxymethyl-2-hydroxymuconate => 5-Carboxy-2-oxohept-3-enedioate in the cytosol. 5 carboxymethyl 2 hydroxymuconate delta isomerase (EC 5.3.3.10), no gene assigned.
- H+ + 5-Carboxy-2-oxohept-3-enedioate => CO2 + 2-Hydroxyhepta-2-4-dienedioate in the cytosol. 5 carboxy 2 oxohept 3 enedioate decarboxylation, encoded by WP_054721060.1.

Subsystem: 4 hydroxyphenylacetate catabolism